AGORA2 Murdochiella vaginalis DSM 102237: Glycine, serine, alanine, and threonine metabolism
Organism: Murdochiella vaginalis DSM 102237
12 reactions and 15 genes.
Reactions are grouped by the subsystem they have in other AGORA2 strains.

reaction | equation | compartment | EC | gene rule | PMID
ASPKi: aspartate kinase, irreversible | L-aspartate + ATP => 4-Phospho-L-aspartate + ADP | cytoplasm | - | BN8034_RS04280 | -
ASAD: aspartate-semialdehyde dehydrogenase | L-Aspartate 4-semialdehyde + NADP+ + phosphate <=> 4-Phospho-L-aspartate + H+ + NADPH | cytoplasm | 1.2.1.11 | BN8034_RS04285 | -
CHOLD: choline dehydrogenase | Choline + NAD+ => betaine aldehyde + H+ + NADH | cytoplasm | 1.1.1.-, 1.1.1.1 | BN8034_RS04180 or BN8034_RS07565 | -
HSDx: homoserine dehydrogenase (NADH) | L-homoserine + NAD+ <=> L-Aspartate 4-semialdehyde + H+ + NADH | cytoplasm | 1.1.1.3 | BN8034_RS04290 or BN8034_RS07485 | -
HSDy: homoserine dehydrogenase (NADPH) | L-homoserine + NADP+ <=> L-Aspartate 4-semialdehyde + H+ + NADPH | cytoplasm | 1.1.1.3 | BN8034_RS04290 or BN8034_RS07485 | -
HSK: homoserine kinase | ATP + L-homoserine => ADP + H+ + O-phosphonato-L-homoserine(2-) | cytoplasm | 2.7.1.39 | BN8034_RS04300 | -
THRS: Threonine Synthase | H2O + O-phosphonato-L-homoserine(2-) => phosphate + L-threonine | cytoplasm | 4.2.3.1 | BN8034_RS04295 | -
THRAr: Threonine Aldolase | L-threonine <=> Acetaldehyde + Glycine | cytoplasm | 4.1.2.5 | BN8034_RS03350 | -
GLYAT: glycine C-acetyltransferase | Acetyl-CoA + Glycine <=> L-2-amino-3-oxobutanoic acid + CoA | cytoplasm | 2.3.1.29 | BN8034_RS02985 | -
THRD: L-threonine dehydrogenase | NAD+ + L-threonine => L-2-amino-3-oxobutanoic acid + H+ + NADH | cytoplasm | 1.1.1.103 | BN8034_RS02980 | -
PGCDr: 3-Phospho-D-glycerateNAD+ 2-oxidoreductase | 3-Phospho-D-glycerate + NAD+ <=> 3-phosphonatooxypyruvate(3-) + H+ + NADH | cytoplasm | 1.1.1.95 | BN8034_RS07200 or BN8034_RS03705 or BN8034_RS00510 or BN8034_RS00570 | -
THRA2i: L-allo-Threonine Aldolase | L-Allo-threonine => Acetaldehyde + Glycine | cytoplasm | - | BN8034_RS03350 | -

Genes: BN8034_RS04285, BN8034_RS04280, BN8034_RS04180, BN8034_RS07565, BN8034_RS02985, BN8034_RS04290, BN8034_RS07485, BN8034_RS04300, BN8034_RS07200, BN8034_RS03705, BN8034_RS00510, BN8034_RS00570, BN8034_RS03350, BN8034_RS02980, BN8034_RS04295